Riboflavin biosynthesis in Alistipes putredinis DSM 17216

Class: Cofactor biosynthesis. Proteins placed by automatic annotation (unreviewed entries).

Sub-pathway: 2-hydroxy-3-oxobutyl phosphate from D-ribulose 5-phosphate
Step 1 of 1: 3,4-dihydroxy-2-butanone-4-phosphate synthase (EC 4.1.99.12). Genes: ribB (ALIPUT_00610, B0MSM7)
  D-ribulose 5-phosphate = (2S)-2-hydroxy-3-oxobutyl phosphate + formate + H(+) [RHEA:18457]
Step 1 of 1: 3,4-dihydroxy-2-butanone-4-phosphate synthase (EC 4.1.99.12); GTP cyclohydrolase II (EC 3.5.4.25). Genes: ribB (ALIPUT_00395, B0MT76)
  D-ribulose 5-phosphate = (2S)-2-hydroxy-3-oxobutyl phosphate + formate + H(+) [RHEA:18457]
  GTP + 4 H2O = 2,5-diamino-6-hydroxy-4-(5-phosphoribosylamino)-pyrimidine + formate + 2 phosphate + 3 H(+) [RHEA:23704]

Sub-pathway: riboflavin from 2-hydroxy-3-oxobutyl phosphate and 5-amino-6-(D-ribitylamino)uracil
Step 1 of 2: 6,7-dimethyl-8-ribityllumazine synthase (EC 2.5.1.78). Genes: ribH (ALIPUT_02372, B0MZ03)
  (2S)-2-hydroxy-3-oxobutyl phosphate + 5-amino-6-(D-ribitylamino)uracil = 6,7-dimethyl-8-(1-D-ribityl)lumazine + phosphate + 2 H2O + H(+) [RHEA:26152]

Not placed at a step:
Other members. Genes: ALIPUT_02006 (B0MYA2)
